Pentose phosphate pathway in Lactobacillus acidophilus NCFM

Class: Carbohydrate degradation. Proteins placed by automatic annotation (unreviewed entries).

Sub-pathway: D-ribulose 5-phosphate from D-glucose 6-phosphate (oxidative stage)
Step 1 of 3: glucose-6-phosphate dehydrogenase (NADP(+)) (EC 1.1.1.49); glucose-6-phosphate dehydrogenase [NAD(P)(+)] (EC 1.1.1.363). Genes: zwf (LBA0413, Q5FLX0)
  D-glucose 6-phosphate + NADP(+) = 6-phospho-D-glucono-1,5-lactone + NADPH + H(+) [RHEA:15841]
Step 3 of 3: phosphogluconate dehydrogenase (NADP(+)-dependent, decarboxylating) (EC 1.1.1.44). Genes: LBA1973 (Q5FHQ8)
  6-phospho-D-gluconate + NADP(+) = D-ribulose 5-phosphate + CO2 + NADPH [RHEA:10116]
